One subsystem of Hypericibacter-adhaerens (paromita98/RECONSTRUCTION-OF-GENOME-SCALE-METABOLIC-MODEL), a genome-scale metabolic model of Hypericibacter adhaerens: 4 reactions and 9 genes.

1. Acetyl-CoA:acetyl-CoA C-acetyltransferase, EC 2.3.1.9
   2 Acetyl-CoA ⇌ CoA + Acetoacetyl-CoA  (cytosol)
   Genes: NZ_CP042582_1_2041346_2042512 or NZ_CP042582_1_4502421_4503593 or NZ_CP042582_1_4973079_4971922 or NZ_CP042582_1_5308661_5309782 or NZ_CP042582_1_709560_708397

2. butanoyl-CoA:acetyl-CoA C-butanoyltransferase, EC 2.3.1.9, 2.3.1.16
   Acetyl-CoA + Butyryl-CoA ⇌ CoA + 3-Oxohexanoyl-CoA  (cytosol)
   Genes: NZ_CP042582_1_4502391_4503671 or NZ_CP042582_1_4973085_4971922

3. Acetoacetate:CoA ligase (AMP-forming), EC 6.2.1.16
   ATP + CoA + Acetoacetate → PPi + H+ + AMP + Acetoacetyl-CoA  (cytosol)
   Genes: NZ_CP042582_1_5473327_5471390

4. ATP:(R)-glycerate 2-phosphotransferase, EC 2.7.1.165
   ATP + Glycerate → H+ + ADP + 2-Phospho-D-glycerate  (cytosol)
   Genes: NZ_CP042582_1_4464537_4465775

Genes: NZ_CP042582_1_2041346_2042512, NZ_CP042582_1_4502421_4503593, NZ_CP042582_1_4973079_4971922, NZ_CP042582_1_5308661_5309782, NZ_CP042582_1_709560_708397, NZ_CP042582_1_4502391_4503671, NZ_CP042582_1_4973085_4971922, NZ_CP042582_1_5473327_5471390, NZ_CP042582_1_4464537_4465775

Subsystem: 2-deoxy-D-ribose degradation II